EMBL GEMs Ileibacterium valens NYU BL A3: Starch metabolism
Organism: Ileibacterium valens NYU BL A3
3 reactions and 2 genes.
The model file names no subsystems; reactions are grouped by the subsystem or pathway that their identifiers have in BiGG, VMH, KEGG or MetaCyc, so a group may be only a fragment of its pathway.

reaction | equation | compartment | EC | gene rule | PMID
AMYe: Starch hydrolysis by alpha-1,4-amylase and alpha-1,6 pullulanase | 499 H2O + Starch n=1200 repeat units (300 repeat units amylose, 900 repeat units amylopectin, corresponds to potatoe starch) => 100 D-Glucose + 100 Maltose + 300 Maltotriose | extracellular space | - | BO222_RS04720 and WP_083647833.1 | -
AMYLe: Amylose hydrolysis by alpha-1,4-amylase | 199 H2O + Amylose (n=300 repeat units, alpha-1,4-glc) => 100 D-Glucose + 100 Maltose | extracellular space | - | BO222_RS04720 | -
PULLe: Pullulane hydrolysis by alpha-1,6 pullulanase and ? | 399 H2O + Pullulan (n=1200 repeat units, alpha-1,4 and alph-1,6 bounds) => 400 Maltotriose | extracellular space | - | WP_083647833.1 | -